Glycine, serine, alanine, and threonine metabolism in Sanguibacter suarezii NBRC 16159
Subsystem of EMBL GEMs Sanguibacter suarezii NBRC 16159, a genome-scale metabolic model of Sanguibacter suarezii NBRC 16159. It holds 3 reactions and 2 genes.
The model file names no subsystems; reactions are grouped by the subsystem or pathway that their identifiers have in BiGG, VMH, KEGG or MetaCyc, so a group may be only a fragment of its pathway.

- L-Homoserine + NAD+ ⇌ L-Aspartate 4-semialdehyde + H+ + NADH in the cytosol. HSDx (EC 1.1.1.3), encoded by WP_066464962.1.
- L-Allo-threonine → Acetaldehyde + Glycine in the cytosol. L-allo-Threonine Aldolase (EC 4.1.2.5), encoded by WP_066464800.1.
- L-Threonine → Acetaldehyde + Glycine in the cytosol. Threonine aldolase (EC 4.1.2.5), encoded by WP_066464800.1.